7-cyano-7-deazaguanine biosynthesis in Salmonella bongori serovar 66:z41:- str. SA19983605

Class: Purine metabolism. Proteins placed by automatic annotation (unreviewed entries).

Member: 6-carboxytetrahydropterin synthase (EC 4.1.2.50). Genes: queD (LFZ56_04650, A0A248K686)
  7,8-dihydroneopterin 3'-triphosphate + H2O = 6-carboxy-5,6,7,8-tetrahydropterin + triphosphate + acetaldehyde + 2 H(+) [RHEA:27966]
Member: 7-carboxy-7-deazaguanine synthase (EC 4.3.99.3). Genes: queE (LFZ56_04640, A0A248K783)
  6-carboxy-5,6,7,8-tetrahydropterin + H(+) = 7-carboxy-7-carbaguanine + NH4(+) [RHEA:27974]
Member: 7-cyano-7-deazaguanine synthase (EC 6.3.4.20). Genes: queC (LFZ56_16285, A0A248KBQ1)
  7-carboxy-7-carbaguanine + NH4(+) + 2 ATP = 7-cyano-7-carbaguanine + 2 AMP + 2 diphosphate + 2 H(+) [RHEA:27982]
